One subsystem of EMBL GEMs Avibacterium paragallinarum JF4211, a genome-scale metabolic model of Avibacterium paragallinarum JF4211: 9 reactions and 11 genes.
The model file names no subsystems; reactions are grouped by the subsystem or pathway that their identifiers have in BiGG, VMH, KEGG or MetaCyc, so a group may be only a fragment of its pathway.

- Fumarate + H2O <=> L-Malate in the cytosol. Fumarase (EC 4.2.1.2), encoded by WP_017807243.1.
- L-Malate + NAD+ <=> H+ + NADH + Oxaloacetate in the cytosol. Malate dehydrogenase (EC 1.1.1.37), encoded by WP_017805699.1 or WP_017806163.1.
- Acetyl-CoA + H2O + Oxaloacetate => Citrate + CoA + H+ in the cytosol. Citrate synthase (EC 2.3.3.3), encoded by WP_017805862.1.
- Citrate <=> Isocitrate in the cytosol. Aconitase (EC 4.2.1.3), encoded by WP_021723710.1.
- Cis-Aconitate + H2O <=> Isocitrate in the cytosol. Aconitase (half-reaction B, Isocitrate hydro-lyase) (EC 4.2.1.3), encoded by WP_021723710.1.
- Isocitrate + NADP+ <=> 2-Oxoglutarate + CO2 + NADPH in the cytosol. Isocitrate dehydrogenase (NADP) (EC 1.1.1.42), encoded by WP_017806637.1.
- Citrate <=> Cis-Aconitate + H2O in the cytosol. Aconitase (half-reaction A, Citrate hydro-lyase) (EC 4.2.1.3), encoded by WP_021723710.1.
- Citrate => Acetate + Oxaloacetate in the cytosol. Citrate lyase (EC 4.1.3.6), encoded by WP_017806422.1 and WP_017806423.1 and WP_017806424.1.
- ATP + CoA + Succinate <=> ADP + Phosphate + Succinyl-CoA in the cytosol. Succinyl-CoA synthetase (ADP-forming) (EC 6.2.1.5), encoded by WP_017805858.1 and WP_017805859.1.

Genes: WP_021723710.1, WP_017806422.1, WP_017806423.1, WP_017806424.1, WP_017805862.1, WP_017807243.1, WP_017806637.1, WP_017805699.1, WP_017806163.1, WP_017805858.1, WP_017805859.1

Subsystem: Citric Acid Cycle